# Protein translocation > mitochondrion > outer mitochondrion membrane TOM translocation system > regulatory component Tom6

Organism: Cucumis sativus
Source: MapMan bin assignment (MapMan store resource 536)

Genes assigned to this bin (1):
- csav3_2g014370

Identifier: 23.2.1.6
Parent bin: Protein translocation > mitochondrion > outer mitochondrion membrane TOM translocation system
